NAD biosynthesis in Lawsonia intracellularis N343

Genome GCF_000331715.1 (Thermodesulfobacteriota); 5 of 9 orthologous groups present.

- NadB, Aspartate oxidase (COG0029; EC 1.4.3.16): LAW_RS02000 (WP_011526447.1, 527 aa)
  L-aspartate + O2 = iminosuccinate + H2O2
- NadA, Quinolinate synthase (COG0379; EC 2.5.1.72): LAW_RS01995 (WP_011526446.1, 351 aa)
  iminosuccinate + dihydroxyacetone phosphate = quinolinate + phosphate + 2 H2O + H(+)
- NadC, Nicotinate-nucleotide pyrophosphorylase (COG0157; EC 2.4.2.19): LAW_RS01990 (WP_011526445.1, 296 aa)
  nicotinate beta-D-ribonucleotide + CO2 + diphosphate = quinolinate + 5-phospho-alpha-D-ribose 1-diphosphate + 2 H(+)
- NadD, Nicotinate mononucleotide adenylyltransferase (COG1057; EC 2.7.7.18): LAW_RS00345 (WP_223604123.1, 225 aa)
  nicotinate beta-D-ribonucleotide + ATP + H(+) = deamido-NAD(+) + diphosphate
- NadE, NAD+ synthase (COG0171; EC 6.3.1.5): LAW_RS01370 (WP_011526326.1, 525 aa)
  deamido-NAD(+) + NH4(+) + ATP = AMP + diphosphate + NAD(+) + H(+)
Not found in this genome: PncB (COG1488), NadR (COG1056), PncC (COG1546), NadR3 (COG3172)
